MapMan bin: Secondary metabolism > terpenoids > methylerythritol phosphate (MEP) pathway > 1-deoxy-d-xylulose 5-phosphate import
Species: Cardamine hirsuta
Database: MapMan bin assignment (PLAZA 5.0)
Identifier: 9.1.2.1
Parent bin: Secondary metabolism > terpenoids > methylerythritol phosphate (MEP) pathway
Child terms with annotated genes: Secondary metabolism > terpenoids > methylerythritol phosphate (MEP) pathway > 1-deoxy-d-xylulose 5-phosphate import > D-xylulose kinase (1); Secondary metabolism > terpenoids > methylerythritol phosphate (MEP) pathway > 1-deoxy-d-xylulose 5-phosphate import > D-xylulose 5-phosphate transporter (1)

Secondary metabolism > terpenoids > methylerythritol phosphate (MEP) pathway > 1-deoxy-d-xylulose 5-phosphate import > D-xylulose kinase (1):
CARHR293240

Secondary metabolism > terpenoids > methylerythritol phosphate (MEP) pathway > 1-deoxy-d-xylulose 5-phosphate import > D-xylulose 5-phosphate transporter (1):
- CARHR195550
